Organism: Rothia kristinae. Proteins placed by automatic annotation (unreviewed entries).

Sub-pathway: L-valine from pyruvate
Step 1 of 4: acetolactate synthase (EC 2.2.1.6). Genes: AN277_0208200 (A0A147E975), AN277_0208205 (A0A147E977)
  2 pyruvate + H(+) = (2S)-2-acetolactate + CO2 [RHEA:25249]
Step 2 of 4: ketol-acid reductoisomerase (NADP(+)) (EC 1.1.1.86); ketol-acid reductoisomerase [NAD(P)(+)] (EC 1.1.1.383). Genes: ilvC (AN277_0208195, A0A199NRL0)
  (2R)-2,3-dihydroxy-3-methylbutanoate + NADP(+) = (2S)-2-acetolactate + NADPH + H(+) [RHEA:22068]
  (2R,3R)-2,3-dihydroxy-3-methylpentanoate + NADP(+) = (S)-2-ethyl-2-hydroxy-3-oxobutanoate + NADPH + H(+) [RHEA:13493]
Step 3 of 4: dihydroxy-acid dehydratase (EC 4.2.1.9). Genes: ilvD (AN277_0202685, A0A199NUN4)
  (2R,3R)-2,3-dihydroxy-3-methylpentanoate = (S)-3-methyl-2-oxopentanoate + H2O [RHEA:27694]
  (2R)-2,3-dihydroxy-3-methylbutanoate = 3-methyl-2-oxobutanoate + H2O [RHEA:24809]
Step 4 of 4: branched-chain-amino-acid transaminase (EC 2.6.1.42). Genes: AN277_0208165 (A0A199NS72)
  L-isoleucine + 2-oxoglutarate = (S)-3-methyl-2-oxopentanoate + L-glutamate [RHEA:24801]
  L-valine + 2-oxoglutarate = 3-methyl-2-oxobutanoate + L-glutamate [RHEA:24813]
  L-leucine + 2-oxoglutarate = 4-methyl-2-oxopentanoate + L-glutamate [RHEA:18321]

Pathway: L-valine biosynthesis (amino-acid biosynthesis) in Rothia kristinae.
